Organism: Carica papaya
Source: MapMan bin assignment (PLAZA 5.0)

Genes assigned to this bin (1):
- Cpa.g.sc108.76

MapMan bin: Vesicle trafficking > post-Golgi trafficking > vesicle tethering > Golgin-mediated tethering > golgin (GC6)
Identifier: 22.3.4.10.7
Parent bin: Vesicle trafficking > post-Golgi trafficking > vesicle tethering > Golgin-mediated tethering
